# Protein biosynthesis > organelle machinery > plastidial ribosome > plastidial ribosome-associated proteins > ribosome biogenesis factor (RBF1)

Organism: Brassica oleracea
Source: MapMan bin assignment (PLAZA 5.0)

Genes assigned to this bin (2):
- BolC7t46503H
- BolC1t00397H

Identifier: 17.7.2.3.6
Parent bin: Protein biosynthesis > organelle machinery > plastidial ribosome > plastidial ribosome-associated proteins
